A KEGG organism pathway
Organism: Achromobacter seleniivolatilans (Prokaryotes > Bacteria > Betaproteobacteria > Achromobacter)
Genes are placed on KEGG's reference pathway by orthology. The organism may not use every step.

## Reaction sequence 1 (genes listed for only part of it)
1) L-Lysine => 5-Aminopentanamide. Reaction R00449. No gene is listed for this step.
2) 5-Aminopentanamide => 5-Aminopentanoate. Reaction R02273. No gene is listed for this step.
3) 5-Aminopentanoate <=> 5-Oxopentanoate. 5-Aminopentanoate + 2-Oxoglutarate <=> 5-Oxopentanoate + L-Glutamate (R02274, EC 2.6.1.48). Catalysed by 4-aminobutyrate aminotransferase / (S)-3-amino-2-methylpropionate transaminase / 5-aminovalerate transaminase: RAS12_07080.
4) 5-Oxopentanoate <=> Glutarate. 5-Oxopentanoate + NAD+ + H2O <=> Glutarate + NADH + H+ (R02401, EC 1.2.1.20). Catalysed by succinate-semialdehyde dehydrogenase / glutarate-semialdehyde dehydrogenase: RAS12_01315, RAS12_07075, RAS12_20390, RAS12_22185, RAS12_24750.
5) Glutarate + 2-Oxoglutarate => (S)-2-Hydroxyglutarate + Succinate. Reaction R12216. No gene is listed for this step.
6) (S)-2-Hydroxyglutarate => 2-Oxoglutarate. Reaction R12217. No gene is listed for this step.
7) From the product of step 4: Glutarate => Glutaryl-CoA. Glutarate + Succinyl-CoA <=> Glutaryl-CoA + Succinate (R13035, EC 2.8.3.-). Catalysed by glutaryl-CoA transferase: RAS12_17635, RAS12_19765.
8) Glutaryl-CoA => Crotonoyl-CoA. Glutaryl-CoA + Electron-transferring flavoprotein <=> Crotonoyl-CoA + Reduced electron-transferring flavoprotein + CO2 (R02488, EC 1.3.8.6). Catalysed by glutaryl-CoA dehydrogenase: RAS12_29185.
9) Crotonoyl-CoA => (S)-3-Hydroxybutanoyl-CoA. (S)-3-Hydroxybutanoyl-CoA <=> Crotonoyl-CoA + H2O (R03026, EC 4.2.1.17). Catalysed by enoyl-CoA hydratase: RAS12_19940; 3-hydroxyacyl-CoA dehydrogenase / enoyl-CoA hydratase / 3-hydroxybutyryl-CoA epimerase: RAS12_01175.
10) (S)-3-Hydroxybutanoyl-CoA <=> Acetoacetyl-CoA. (S)-3-Hydroxybutanoyl-CoA + NAD+ <=> Acetoacetyl-CoA + NADH + H+ (R01975, EC 1.1.1.35). Catalysed by 3-hydroxyacyl-CoA dehydrogenase / enoyl-CoA hydratase / 3-hydroxybutyryl-CoA epimerase: RAS12_01175.
11) Acetoacetyl-CoA => Acetyl-CoA. 2 Acetyl-CoA <=> CoA + Acetoacetyl-CoA (R00238, EC 2.3.1.16, 2.3.1.9). Catalysed by acetyl-CoA C-acetyltransferase: RAS12_01180, RAS12_01620, RAS12_04580, RAS12_21195; acetyl-CoA acyltransferase: RAS12_04705, RAS12_24545.

## Further reactions
* D-Lysine <=> 6-Amino-2-oxohexanoate (R13034). Catalysed by D-lysine oxidase: RAS12_06400.
* Delta1-Piperideine-2-carboxylate => L-Pipecolate. L-Pipecolate + NADP+ <=> Delta1-Piperideine-2-carboxylate + NADPH + H+ (R02203, EC 1.5.1.21). Catalysed by delta1-piperideine-2-carboxylate reductase: RAS12_00370.
* L-2-Aminoadipate 6-semialdehyde <=> L-2-Aminoadipate (R13037). Catalysed by L-aminoadipate-semialdehyde dehydrogenase: RAS12_00230.
* [Dihydrolipoyllysine-residue succinyltransferase] S-glutaryldihydrolipoyllysine => Glutaryl-CoA. Glutaryl-CoA + Enzyme N6-(dihydrolipoyl)lysine <=> CoA + [Dihydrolipoyllysine-residue succinyltransferase] S-glutaryldihydrolipoyllysine (R02571, EC 2.3.1.61). Catalysed by 2-oxoglutarate dehydrogenase E2 component (dihydrolipoamide succinyltransferase): odhB (RAS12_14875).
* Enzyme N6-(dihydrolipoyl)lysine => Enzyme N6-(lipoyl)lysine. Enzyme N6-(dihydrolipoyl)lysine + NAD+ <=> Enzyme N6-(lipoyl)lysine + NADH + H+ (R07618, EC 1.8.1.4). Catalysed by dihydrolipoyl dehydrogenase: RAS12_05780, lpdA (RAS12_09800), lpdA (RAS12_10110), lpdA (RAS12_14870), lpdA (RAS12_25085).
* (S)-5-Amino-3-oxohexanoic acid => Acetoacetate + L-3-Aminobutyryl-CoA. (S)-5-Amino-3-oxohexanoic acid + Acetyl-CoA <=> L-3-Aminobutyryl-CoA + Acetoacetate (R10564, EC 2.3.1.247). Catalysed by 3-keto-5-aminohexanoate cleavage enzyme: RAS12_25760.
* D-Lysine <=> 6-Amino-2-oxohexanoate. D-Lysine + 2-Oxo acid <=> 6-Amino-2-oxohexanoate + D-Amino acid (R02851, EC 2.6.1.21). Catalysed by D-alanine transaminase: RAS12_22660.
* 4-Trimethylammoniobutanal => 4-Trimethylammoniobutanoate. 4-Trimethylammoniobutanal + NAD+ + H2O <=> 4-Trimethylammoniobutanoate + NADH + H+ (R03283, EC 1.2.1.3). Catalysed by aldehyde dehydrogenase (NAD+): RAS12_10165, RAS12_25985.

The pathway described above: Lysine degradation - Achromobacter seleniivolatilans
KEGG pathway asel00310
Class: Metabolism > Amino acid metabolism
